AGORA2 uncultured Anaerotruncus sp ERR1022410: Reactions with no subsystem
Organism: uncultured Anaerotruncus sp ERR1022410
12 reactions and 29 genes.

1. ATP synthase (four protons for one ATP), EC 3.6.3.14
   ADP [cytosol] + 4 H+ [extracellular space] + phosphate [cytosol] <-> ATP [cytosol] + H2O [cytosol] + 3 H+ [cytosol]
   Genes: uncultured_Anaerotruncus_sp_ERR1022410.RAST.CDS.1618 or (uncultured_Anaerotruncus_sp_ERR1022410.RAST.CDS.1620 and uncultured_Anaerotruncus_sp_ERR1022410.RAST.CDS.1615 and uncultured_Anaerotruncus_sp_ERR1022410.RAST.CDS.1619 and (uncultured_Anaerotruncus_sp_ERR1022410.RAST.CDS.2719 or uncultured_Anaerotruncus_sp_ERR1022410.RAST.CDS.1614) and uncultured_Anaerotruncus_sp_ERR1022410.RAST.CDS.3120 and uncultured_Anaerotruncus_sp_ERR1022410.RAST.CDS.2720) or uncultured_Anaerotruncus_sp_ERR1022410.RAST.CDS.1617 or uncultured_Anaerotruncus_sp_ERR1022410.RAST.CDS.1616

2. cytochrome-c oxidase (2 protons), EC 1.9.3.1
   2 Ferrocytochrome C + 2 H+ + 0.5 O2 -> 2 Ferricytochrome c + H2O  (cytosol)
   Genes: uncultured_Anaerotruncus_sp_ERR1022410.RAST.CDS.2339

3. cytochrome-c oxidase (H+/e- = 2), EC 1.9.3.1
   2 Ferrocytochrome C [cytosol] + 6 H+ [cytosol] + 0.5 O2 [cytosol] -> 2 Ferricytochrome c [cytosol] + H2O [cytosol] + 4 H+ [extracellular space]
   Genes: uncultured_Anaerotruncus_sp_ERR1022410.RAST.CDS.2339

4. hydrogenase (ubiquinone-8: 2 protons), EC 1.12.99.6
   Hydrogen [cytosol] + 2 H+ [cytosol] + Ubiquinone-8 [cytosol] -> 2 H+ [extracellular space] + Ubiquinol-8 [cytosol]
   Genes: uncultured_Anaerotruncus_sp_ERR1022410.RAST.CDS.302

5. NADH dehydrogenase (menaquinone-8 & 0 protons), EC 1.6.5.3
   H+ + Menaquinone 8 + NADH -> Menaquinol 8 + NAD+  (cytosol)
   Genes: uncultured_Anaerotruncus_sp_ERR1022410.RAST.CDS.2810 or uncultured_Anaerotruncus_sp_ERR1022410.RAST.CDS.8201

6. NADH dehydrogenase (ubiquinone-8 ), EC 1.6.5.3
   H+ + NADH + Ubiquinone-8 -> NAD+ + Ubiquinol-8  (cytosol)
   Genes: uncultured_Anaerotruncus_sp_ERR1022410.RAST.CDS.8201 or uncultured_Anaerotruncus_sp_ERR1022410.RAST.CDS.2810

7. NADH dehydrogenase (ubiquinone-8 & 3.5 protons), EC 1.6.5.3
   4.5 H+ [cytosol] + NADH [cytosol] + Ubiquinone-8 [cytosol] -> 3.5 H+ [extracellular space] + NAD+ [cytosol] + Ubiquinol-8 [cytosol]
   Genes: uncultured_Anaerotruncus_sp_ERR1022410.RAST.CDS.4230 and uncultured_Anaerotruncus_sp_ERR1022410.RAST.CDS.4229 and (uncultured_Anaerotruncus_sp_ERR1022410.RAST.CDS.4226 or uncultured_Anaerotruncus_sp_ERR1022410.RAST.CDS.5427) and uncultured_Anaerotruncus_sp_ERR1022410.RAST.CDS.4227 and uncultured_Anaerotruncus_sp_ERR1022410.RAST.CDS.4228 and uncultured_Anaerotruncus_sp_ERR1022410.RAST.CDS.4234 and uncultured_Anaerotruncus_sp_ERR1022410.RAST.CDS.4233 and uncultured_Anaerotruncus_sp_ERR1022410.RAST.CDS.4233 and uncultured_Anaerotruncus_sp_ERR1022410.RAST.CDS.4231 and uncultured_Anaerotruncus_sp_ERR1022410.RAST.CDS.4235 and uncultured_Anaerotruncus_sp_ERR1022410.RAST.CDS.4232

8. NADH dehydrogenase (demethylmenaquinone-8 & 0 protons), EC 1.6.5.3
   2-Demethylmenaquinone 8 + H+ + NADH -> 2-Demethylmenaquinol 8 + NAD+  (cytosol)
   Genes: uncultured_Anaerotruncus_sp_ERR1022410.RAST.CDS.8201 or uncultured_Anaerotruncus_sp_ERR1022410.RAST.CDS.2810

9. Nitrate reductase (Ubiquinol-8), EC 1.7.99.4
   2 H+ [cytosol] + Nitrate [cytosol] + Ubiquinol-8 [cytosol] -> H2O [cytosol] + 2 H+ [extracellular space] + Nitrite [cytosol] + Ubiquinone-8 [cytosol]
   Genes: uncultured_Anaerotruncus_sp_ERR1022410.RAST.CDS.6707

10. polyphosphate kinase
   ATP + Diphosphate -> ADP + triphosphate(5-)  (cytosol)
   Genes: uncultured_Anaerotruncus_sp_ERR1022410.RAST.CDS.5331 or uncultured_Anaerotruncus_sp_ERR1022410.RAST.CDS.1533 or uncultured_Anaerotruncus_sp_ERR1022410.RAST.CDS.2424

11. polyphosphate kinase
   ATP + phosphate <-> ADP + Diphosphate  (cytosol)
   Genes: uncultured_Anaerotruncus_sp_ERR1022410.RAST.CDS.5331 or uncultured_Anaerotruncus_sp_ERR1022410.RAST.CDS.1533 or uncultured_Anaerotruncus_sp_ERR1022410.RAST.CDS.2424

12. bio1
   0.0071953 10-Formyltetrahydrofolate + 0.0071953 2-Demethylmenaquinone 8 + 0.0071953 5-Methyltetrahydrofolate + 0.0071953 acyl carrier protein + 0.0030956 Peptidoglycan polymer (n subunits) + 0.0071953 Adenosylcobalamin + 0.26756 L-alanine + 0.0071953 S-Adenosyl-L-methionine + 0.1934 L-arginine + 0.14833 L-asparagine + 0.14833 L-aspartate + 41.2914 ATP + 0.0071953 Biotin + 0.0071953 calcium(2+) + 0.0071953 Chloride + 0.025117 cardiolipin (tetraoctadecanoyl, n-C18:0) + 0.0071953 CoA + 0.0071953 Co2+ + 0.026124 CTP + 0.0071953 Cu2+ + 0.056954 L-cysteine + 0.013704 dATP + 0.013169 dCTP + 0.013169 dGTP + DNA replication + 0.013704 dTTP + 0.0071953 FAD + 0.0071953 Fe2+ + 0.0071953 Fe3+ + 0.0071953 FMN + 0.261 L-glutamine + 0.261 L-glutamate + 0.40933 Glycine + 0.0030956 glycerol teichoic acid (n=45), linked, unsubstituted + 0.0030956 glycerol teichoic acid (n=45), linked, D-ala substituted + 0.0030956 glycerol teichoic acid (n=45), linked, glucose substituted + 0.0071953 Reduced glutathione + 0.042403 GTP + 41.257 H+ + 0.081948 L-histidine + 0.27043 L-isoleucine + 0.0071953 potassium + 0.34746 L-leucine + 0.3237 L-lysine + 0.1135 L-methionine + 0.0071953 magnesium + 0.0071953 Mn2+ + 0.0071953 Menaquinone 8 + 0.0071953 NAD+ + 0.0071953 NADP+ + 0.025117 phosphatidylethanolamine (dioctadecanoyl, n-C18:0) + 0.025117 Phosphatidylglycerol (dioctadecanoyl, n-C18:0) + 0.17619 L-phenylalanine + 0.0071953 Protoheme + 0.16103 L-proline + Protein biosynthesis + 0.0071953 Putrescine + 0.0071953 Pyridoxal 5-phosphate + 0.0071953 Ubiquinone-8 + 0.0071953 Riboflavin + RNA transcription + 0.21675 L-serine + 0.0071953 Siroheme + 0.0071953 sulfate + 0.0071953 Spermidine + 0.0030956 Stearoyllipoteichoic acid (n=24), linked, unsubstituted + 0.0030956 Stearoyllipoteichoic acid (n=24), linked, N-acetyl-D-glucosamine + 0.0030956 Stearoyllipoteichoic acid (n=24), linked, D-alanine substituted + 0.0030956 Stearoyllipoteichoic acid (n=24), linked, glucose substituted + 0.0030956 minor teichoic acid (acetylgalactosamine glucose phosphate, n=30) + 0.0071953 5,6,7,8-Tetrahydrofolate + 0.0071953 Thiamine diphosphate + 0.18684 L-threonine + 0.054496 L-tryptophan + 0.11104 L-tyrosine + 0.0071953 UDP-N-acetyl-alpha-D-glucosamine(2-) + 0.0030956 Undecaprenyl diphosphate + 0.001806 UDP-D-glucuronate + 0.028225 UTP + 0.30772 L-valine + 0.0071953 Zinc -> 0.012382 Peptidoglycan polymer (n-1 subunits) + 41.257 ADP + 0.0071953 apoprotein + Produced biomass + 0.0071953 Cobinamide + 0.0071953 5,6-Dimethylbenzimidazole + 45.354 H2O + 41.2498 phosphate + 0.18489 Diphosphate  (cytosol)

Genes: uncultured_Anaerotruncus_sp_ERR1022410.RAST.CDS.1618, uncultured_Anaerotruncus_sp_ERR1022410.RAST.CDS.1620, uncultured_Anaerotruncus_sp_ERR1022410.RAST.CDS.1615, uncultured_Anaerotruncus_sp_ERR1022410.RAST.CDS.1619, uncultured_Anaerotruncus_sp_ERR1022410.RAST.CDS.2719, uncultured_Anaerotruncus_sp_ERR1022410.RAST.CDS.1614, uncultured_Anaerotruncus_sp_ERR1022410.RAST.CDS.3120, uncultured_Anaerotruncus_sp_ERR1022410.RAST.CDS.2720, uncultured_Anaerotruncus_sp_ERR1022410.RAST.CDS.1617, uncultured_Anaerotruncus_sp_ERR1022410.RAST.CDS.1616, uncultured_Anaerotruncus_sp_ERR1022410.RAST.CDS.2339, uncultured_Anaerotruncus_sp_ERR1022410.RAST.CDS.302, uncultured_Anaerotruncus_sp_ERR1022410.RAST.CDS.2810, uncultured_Anaerotruncus_sp_ERR1022410.RAST.CDS.8201, uncultured_Anaerotruncus_sp_ERR1022410.RAST.CDS.4230, uncultured_Anaerotruncus_sp_ERR1022410.RAST.CDS.4229, uncultured_Anaerotruncus_sp_ERR1022410.RAST.CDS.4226, uncultured_Anaerotruncus_sp_ERR1022410.RAST.CDS.5427, uncultured_Anaerotruncus_sp_ERR1022410.RAST.CDS.4227, uncultured_Anaerotruncus_sp_ERR1022410.RAST.CDS.4228, uncultured_Anaerotruncus_sp_ERR1022410.RAST.CDS.4234, uncultured_Anaerotruncus_sp_ERR1022410.RAST.CDS.4233, uncultured_Anaerotruncus_sp_ERR1022410.RAST.CDS.4231, uncultured_Anaerotruncus_sp_ERR1022410.RAST.CDS.4235, uncultured_Anaerotruncus_sp_ERR1022410.RAST.CDS.4232, uncultured_Anaerotruncus_sp_ERR1022410.RAST.CDS.6707, uncultured_Anaerotruncus_sp_ERR1022410.RAST.CDS.5331, uncultured_Anaerotruncus_sp_ERR1022410.RAST.CDS.1533, uncultured_Anaerotruncus_sp_ERR1022410.RAST.CDS.2424